# Ribosome biogenesis in eukaryotes - Rana temporaria (common frog) (part 3 of 4)
KEGG pathway rtem03008
Organism: Rana temporaria (common frog) (Eukaryotes > Animals > Amphibians > Anura)
Genes are placed on KEGG's reference pathway by orthology. The organism may not use every step.

Genes:
120912718: 5S ribosomal RNA [K01981]
120912719: 5S ribosomal RNA [K01981]
120912720: 5S ribosomal RNA [K01981]
120912721: 5S ribosomal RNA [K01981]
120912722: 5S ribosomal RNA [K01981]
120912723: 5S ribosomal RNA [K01981]
120912724: 5S ribosomal RNA [K01981]
120912725: 5S ribosomal RNA [K01981]
120912726: 5S ribosomal RNA [K01981]
120912728: 5S ribosomal RNA [K01981]
120912729: 5S ribosomal RNA [K01981]
120912730: 5S ribosomal RNA [K01981]
120912731: 5S ribosomal RNA [K01981]
120912732: 5S ribosomal RNA [K01981]
120912733: 5S ribosomal RNA [K01981]
120912734: 5S ribosomal RNA [K01981]
120912735: 5S ribosomal RNA [K01981]
120912736: 5S ribosomal RNA [K01981]
120912737: 5S ribosomal RNA [K01981]
120912738: 5S ribosomal RNA [K01981]
120912739: 5S ribosomal RNA [K01981]
120912740: 5S ribosomal RNA [K01981]
120912741: 5S ribosomal RNA [K01981]
120912742: 5S ribosomal RNA [K01981]
120912743: 5S ribosomal RNA [K01981]
120912744: 5S ribosomal RNA [K01981]
120912745: 5S ribosomal RNA [K01981]
120912746: 5S ribosomal RNA [K01981]
120912747: 5S ribosomal RNA [K01981]
120912748: 5S ribosomal RNA [K01981]
120912749: 5S ribosomal RNA [K01981]
120912750: 5S ribosomal RNA [K01981]
120912751: 5S ribosomal RNA [K01981]
120912752: 5S ribosomal RNA [K01981]
120912753: 5S ribosomal RNA [K01981]
120912754: 5S ribosomal RNA [K01981]
120912755: 5S ribosomal RNA [K01981]
120912756: 5S ribosomal RNA [K01981]
120912757: 5S ribosomal RNA [K01981]
120912758: 5S ribosomal RNA [K01981]
120912759: 5S ribosomal RNA [K01981]
120912760: 5S ribosomal RNA [K01981]
120912761: 5S ribosomal RNA [K01981]
120912762: 5S ribosomal RNA [K01981]
120912764: 5S ribosomal RNA [K01981]
120912765: 5S ribosomal RNA [K01981]
120912766: 5S ribosomal RNA [K01981]
120912767: 5S ribosomal RNA [K01981]
120912768: 5S ribosomal RNA [K01981]
120912769: 5S ribosomal RNA [K01981]
120912770: 5S ribosomal RNA [K01981]
120912771: 5S ribosomal RNA [K01981]
120912772: 5S ribosomal RNA [K01981]
120912773: 5S ribosomal RNA [K01981]
120912774: 5S ribosomal RNA [K01981]
120912775: 5S ribosomal RNA [K01981]
120912776: 5S ribosomal RNA [K01981]
120912777: 5S ribosomal RNA [K01981]
120912778: 5S ribosomal RNA [K01981]
120912779: 5S ribosomal RNA [K01981]
120912780: 5S ribosomal RNA [K01981]
120912781: 5S ribosomal RNA [K01981]
120912782: 5S ribosomal RNA [K01981]
120912783: 5S ribosomal RNA [K01981]
120912785: 5S ribosomal RNA [K01981]
120912786: 5S ribosomal RNA [K01981]
120912787: 5S ribosomal RNA [K01981]
120912788: 5S ribosomal RNA [K01981]
120912789: 5S ribosomal RNA [K01981]
120912790: 5S ribosomal RNA [K01981]
120912791: 5S ribosomal RNA [K01981]
120912792: 5S ribosomal RNA [K01981]
120912793: 5S ribosomal RNA [K01981]
120912794: 5S ribosomal RNA [K01981]
120912795: 5S ribosomal RNA [K01981]
120912796: 5S ribosomal RNA [K01981]
120912797: 5S ribosomal RNA [K01981]
120912798: 5S ribosomal RNA [K01981]
120912799: 5S ribosomal RNA [K01981]
120912801: 5S ribosomal RNA [K01981]
120912802: 5S ribosomal RNA [K01981]
120912803: 5S ribosomal RNA [K01981]
120912804: 5S ribosomal RNA [K01981]
120912805: 5S ribosomal RNA [K01981]
120912806: 5S ribosomal RNA [K01981]
120912807: 5S ribosomal RNA [K01981]
120912808: 5S ribosomal RNA [K01981]
120912809: 5S ribosomal RNA [K01981]
120912810: 5S ribosomal RNA [K01981]
120912811: 5S ribosomal RNA [K01981]
120912812: 5S ribosomal RNA [K01981]
120912813: 5S ribosomal RNA [K01981]
120912814: 5S ribosomal RNA [K01981]
120912815: 5S ribosomal RNA [K01981]
120912816: 5S ribosomal RNA [K01981]
120912817: 5S ribosomal RNA [K01981]
120912818: 5S ribosomal RNA [K01981]
120912819: 5S ribosomal RNA [K01981]
120912820: 5S ribosomal RNA [K01981]
120912821: 5S ribosomal RNA [K01981]
120912822: 5S ribosomal RNA [K01981]
120912823: 5S ribosomal RNA [K01981]
120912824: 5S ribosomal RNA [K01981]
120912825: 5S ribosomal RNA [K01981]
120912826: 5S ribosomal RNA [K01981]
120912827: 5S ribosomal RNA [K01981]
120912828: 5S ribosomal RNA [K01981]
120912829: 5S ribosomal RNA [K01981]
120912830: 5S ribosomal RNA [K01981]
120912831: 5S ribosomal RNA [K01981]
120912832: 5S ribosomal RNA [K01981]
120912833: 5S ribosomal RNA [K01981]
120912834: 5S ribosomal RNA [K01981]
120912835: 5S ribosomal RNA [K01981]
120912837: 5S ribosomal RNA [K01981]
120912838: 5S ribosomal RNA [K01981]
120912839: 5S ribosomal RNA [K01981]
120912840: 5S ribosomal RNA [K01981]
120912841: 5S ribosomal RNA [K01981]
120912842: 5S ribosomal RNA [K01981]
120912843: 5S ribosomal RNA [K01981]
120912844: 5S ribosomal RNA [K01981]
120912845: 5S ribosomal RNA [K01981]
120912846: 5S ribosomal RNA [K01981]
120912847: 5S ribosomal RNA [K01981]
120912848: 5S ribosomal RNA [K01981]
120912849: 5S ribosomal RNA [K01981]
120912850: 5S ribosomal RNA [K01981]
120912851: 5S ribosomal RNA [K01981]
120912853: 5S ribosomal RNA [K01981]
120912854: 5S ribosomal RNA [K01981]
120912855: 5S ribosomal RNA [K01981]
120912856: 5S ribosomal RNA [K01981]
120912857: 5S ribosomal RNA [K01981]
120912858: 5S ribosomal RNA [K01981]
120912859: 5S ribosomal RNA [K01981]
120912860: 5S ribosomal RNA [K01981]
120912861: 5S ribosomal RNA [K01981]
120912862: 5S ribosomal RNA [K01981]
120912863: 5S ribosomal RNA [K01981]
120912864: 5S ribosomal RNA [K01981]
120912865: 5S ribosomal RNA [K01981]
120912866: 5S ribosomal RNA [K01981]
120912867: 5S ribosomal RNA [K01981]
120912868: 5S ribosomal RNA [K01981]
120912869: 5S ribosomal RNA [K01981]
120912870: 5S ribosomal RNA [K01981]
120912871: 5S ribosomal RNA [K01981]
120912872: 5S ribosomal RNA [K01981]
120912873: 5S ribosomal RNA [K01981]
120912874: 5S ribosomal RNA [K01981]
120912875: 5S ribosomal RNA [K01981]
120912876: 5S ribosomal RNA [K01981]
120912877: 5S ribosomal RNA [K01981]
120912879: 5S ribosomal RNA [K01981]
120912880: 5S ribosomal RNA [K01981]
120912881: 5S ribosomal RNA [K01981]
120912882: 5S ribosomal RNA [K01981]
120912883: 5S ribosomal RNA [K01981]
120912884: 5S ribosomal RNA [K01981]
120912885: 5S ribosomal RNA [K01981]
120912886: 5S ribosomal RNA [K01981]
120912887: 5S ribosomal RNA [K01981]
120912888: 5S ribosomal RNA [K01981]
120912889: 5S ribosomal RNA [K01981]
120912890: 5S ribosomal RNA [K01981]
120912891: 5S ribosomal RNA [K01981]
120912892: 5S ribosomal RNA [K01981]
120912893: 5S ribosomal RNA [K01981]
120912895: 5S ribosomal RNA [K01981]
120912896: 5S ribosomal RNA [K01981]
120912897: 5S ribosomal RNA [K01981]
120912898: 5S ribosomal RNA [K01981]
120912899: 5S ribosomal RNA [K01981]
120912900: 5S ribosomal RNA [K01981]
120912901: 5S ribosomal RNA [K01981]
120912902: 5S ribosomal RNA [K01981]
120912903: 5S ribosomal RNA [K01981]
120912904: 5S ribosomal RNA [K01981]
120912905: 5S ribosomal RNA [K01981]
120912906: 5S ribosomal RNA [K01981]
120912907: 5S ribosomal RNA [K01981]
120912908: 5S ribosomal RNA [K01981]
120912909: 5S ribosomal RNA [K01981]
120912910: 5S ribosomal RNA [K01981]
120912911: 5S ribosomal RNA [K01981]
120912912: 5S ribosomal RNA [K01981]
120912913: 5S ribosomal RNA [K01981]
120912914: 5S ribosomal RNA [K01981]
120912915: 5S ribosomal RNA [K01981]
120912916: 5S ribosomal RNA [K01981]
120912917: 5S ribosomal RNA [K01981]
120912918: 5S ribosomal RNA [K01981]
120912919: 5S ribosomal RNA [K01981]
120912920: 5S ribosomal RNA [K01981]
120912921: 5S ribosomal RNA [K01981]
120912922: 5S ribosomal RNA [K01981]
120912923: 5S ribosomal RNA [K01981]
120912924: 5S ribosomal RNA [K01981]
120912925: 5S ribosomal RNA [K01981]
120912926: 5S ribosomal RNA [K01981]
120912927: 5S ribosomal RNA [K01981]
120912928: 5S ribosomal RNA [K01981]
120912929: 5S ribosomal RNA [K01981]
120912930: 5S ribosomal RNA [K01981]
120912931: 5S ribosomal RNA [K01981]
120912932: 5S ribosomal RNA [K01981]
120912933: 5S ribosomal RNA [K01981]
120912934: 5S ribosomal RNA [K01981]
120912935: 5S ribosomal RNA [K01981]
120912936: 5S ribosomal RNA [K01981]
120912937: 5S ribosomal RNA [K01981]
120912938: 5S ribosomal RNA [K01981]
120912939: 5S ribosomal RNA [K01981]
120912941: 5S ribosomal RNA [K01981]
120912942: 5S ribosomal RNA [K01981]
120912943: 5S ribosomal RNA [K01981]
120912944: 5S ribosomal RNA [K01981]
120912945: 5S ribosomal RNA [K01981]
120912946: 5S ribosomal RNA [K01981]
120912947: 5S ribosomal RNA [K01981]
120912948: 5S ribosomal RNA [K01981]
120912949: 5S ribosomal RNA [K01981]
120912950: 5S ribosomal RNA [K01981]
120912952: 5S ribosomal RNA [K01981]
120912953: 5S ribosomal RNA [K01981]
120912954: 5S ribosomal RNA [K01981]
120912955: 5S ribosomal RNA [K01981]
120914638: 5S ribosomal RNA [K01981]
120914728: 5S ribosomal RNA [K01981]
120916601: 5S ribosomal RNA [K01981]
120918010: 5S ribosomal RNA [K01981]
120918113: 5S ribosomal RNA [K01981]
120919637: 5S ribosomal RNA [K01981]
120919745: 5S ribosomal RNA [K01981]
120919753: 5S ribosomal RNA [K01981]
120921228: 5S ribosomal RNA [K01981]
120921234: 5S ribosomal RNA [K01981]
120921246: 5S ribosomal RNA [K01981]
120921258: 5S ribosomal RNA [K01981]
120921270: 5S ribosomal RNA [K01981]
120921282: 5S ribosomal RNA [K01981]
120921293: 5S ribosomal RNA [K01981]
120921305: 5S ribosomal RNA [K01981]
120921317: 5S ribosomal RNA [K01981]
120921328: 5S ribosomal RNA [K01981]
120921339: 5S ribosomal RNA [K01981]
120921345: 5S ribosomal RNA [K01981]
120921351: 5S ribosomal RNA [K01981]
120921362: 5S ribosomal RNA [K01981]
120921374: 5S ribosomal RNA [K01981]
120921385: 5S ribosomal RNA [K01981]
120921397: 5S ribosomal RNA [K01981]
120921408: 5S ribosomal RNA [K01981]
120921420: 5S ribosomal RNA [K01981]
120921430: 5S ribosomal RNA [K01981]
120921431: 5S ribosomal RNA [K01981]
120921432: 5S ribosomal RNA [K01981]
120921433: 5S ribosomal RNA [K01981]
120921434: 5S ribosomal RNA [K01981]
120921435: 5S ribosomal RNA [K01981]
120921436: 5S ribosomal RNA [K01981]
120921437: 5S ribosomal RNA [K01981]
120921438: 5S ribosomal RNA [K01981]
120921439: 5S ribosomal RNA [K01981]
120921440: 5S ribosomal RNA [K01981]
120921446: 5S ribosomal RNA [K01981]
120921458: 5S ribosomal RNA [K01981]
120921469: 5S ribosomal RNA [K01981]
120921475: 5S ribosomal RNA [K01981]
120921482: 5S ribosomal RNA [K01981]
120921484: 5S ribosomal RNA [K01981]
120921485: 5S ribosomal RNA [K01981]
120921486: 5S ribosomal RNA [K01981]
120921487: 5S ribosomal RNA [K01981]
120921488: 5S ribosomal RNA [K01981]
120921489: 5S ribosomal RNA [K01981]
120921490: 5S ribosomal RNA [K01981]
120921491: 5S ribosomal RNA [K01981]
120921493: 5S ribosomal RNA [K01981]
120922188: 5S ribosomal RNA [K01981]
120922189: 5S ribosomal RNA [K01981]
120922190: 5S ribosomal RNA [K01981]
120922191: 5S ribosomal RNA [K01981]
120922192: 5S ribosomal RNA [K01981]
120922193: 5S ribosomal RNA [K01981]
120922194: 5S ribosomal RNA [K01981]
120922195: 5S ribosomal RNA [K01981]
120922196: 5S ribosomal RNA [K01981]
120922198: 5S ribosomal RNA [K01981]
120922199: 5S ribosomal RNA [K01981]
120922200: 5S ribosomal RNA [K01981]
120922201: 5S ribosomal RNA [K01981]
120922202: 5S ribosomal RNA [K01981]
120922203: 5S ribosomal RNA [K01981]
120922204: 5S ribosomal RNA [K01981]
120922205: 5S ribosomal RNA [K01981]
120922206: 5S ribosomal RNA [K01981]
120922207: 5S ribosomal RNA [K01981]
120922208: 5S ribosomal RNA [K01981]
120922209: 5S ribosomal RNA [K01981]
120922210: 5S ribosomal RNA [K01981]
120922211: 5S ribosomal RNA [K01981]
120922212: 5S ribosomal RNA [K01981]
120922214: 5S ribosomal RNA [K01981]
120922215: 5S ribosomal RNA [K01981]
120922216: 5S ribosomal RNA [K01981]
120922217: 5S ribosomal RNA [K01981]
120922218: 5S ribosomal RNA [K01981]
120922219: 5S ribosomal RNA [K01981]
120922220: 5S ribosomal RNA [K01981]
120922221: 5S ribosomal RNA [K01981]
120922222: 5S ribosomal RNA [K01981]
120922223: 5S ribosomal RNA [K01981]
120922224: 5S ribosomal RNA [K01981]
120922225: 5S ribosomal RNA [K01981]
120922226: 5S ribosomal RNA [K01981]
120922227: 5S ribosomal RNA [K01981]
120922228: 5S ribosomal RNA [K01981]
120922229: 5S ribosomal RNA [K01981]
120922230: 5S ribosomal RNA [K01981]
120922231: 5S ribosomal RNA [K01981]
120922232: 5S ribosomal RNA [K01981]
120922233: 5S ribosomal RNA [K01981]
120922234: 5S ribosomal RNA [K01981]
120922235: 5S ribosomal RNA [K01981]
120922236: 5S ribosomal RNA [K01981]
120922237: 5S ribosomal RNA [K01981]
120922238: 5S ribosomal RNA [K01981]
120922239: 5S ribosomal RNA [K01981]
120922240: 5S ribosomal RNA [K01981]
120922241: 5S ribosomal RNA [K01981]
120922242: 5S ribosomal RNA [K01981]
120922243: 5S ribosomal RNA [K01981]
120922244: 5S ribosomal RNA [K01981]
120922245: 5S ribosomal RNA [K01981]
120922246: 5S ribosomal RNA [K01981]
120922247: 5S ribosomal RNA [K01981]
120922248: 5S ribosomal RNA [K01981]
120922249: 5S ribosomal RNA [K01981]
120922250: 5S ribosomal RNA [K01981]
120922251: 5S ribosomal RNA [K01981]
120922252: 5S ribosomal RNA [K01981]
120922253: 5S ribosomal RNA [K01981]
120922254: 5S ribosomal RNA [K01981]
120922255: 5S ribosomal RNA [K01981]
120922256: 5S ribosomal RNA [K01981]
120922257: 5S ribosomal RNA [K01981]
120922258: 5S ribosomal RNA [K01981]
120922260: 5S ribosomal RNA [K01981]
120922261: 5S ribosomal RNA [K01981]
120922262: 5S ribosomal RNA [K01981]
120922263: 5S ribosomal RNA [K01981]
120922264: 5S ribosomal RNA [K01981]
120922265: 5S ribosomal RNA [K01981]
120922266: 5S ribosomal RNA [K01981]
120922267: 5S ribosomal RNA [K01981]
120922268: 5S ribosomal RNA [K01981]
120922269: 5S ribosomal RNA [K01981]
120922270: 5S ribosomal RNA [K01981]
120922271: 5S ribosomal RNA [K01981]
120922272: 5S ribosomal RNA [K01981]
120922273: 5S ribosomal RNA [K01981]
120922274: 5S ribosomal RNA [K01981]
120922275: 5S ribosomal RNA [K01981]
120922276: 5S ribosomal RNA [K01981]
120922277: 5S ribosomal RNA [K01981]
120922278: 5S ribosomal RNA [K01981]
120922279: 5S ribosomal RNA [K01981]
120922280: 5S ribosomal RNA [K01981]
120922281: 5S ribosomal RNA [K01981]
120922282: 5S ribosomal RNA [K01981]
120922283: 5S ribosomal RNA [K01981]
120922284: 5S ribosomal RNA [K01981]
120922286: 5S ribosomal RNA [K01981]
120922287: 5S ribosomal RNA [K01981]
120922288: 5S ribosomal RNA [K01981]
120922289: 5S ribosomal RNA [K01981]
120922290: 5S ribosomal RNA [K01981]
120922291: 5S ribosomal RNA [K01981]
120922292: 5S ribosomal RNA [K01981]
120922293: 5S ribosomal RNA [K01981]
120922294: 5S ribosomal RNA [K01981]
120922295: 5S ribosomal RNA [K01981]
120922296: 5S ribosomal RNA [K01981]
120922297: 5S ribosomal RNA [K01981]
120922298: 5S ribosomal RNA [K01981]
120922299: 5S ribosomal RNA [K01981]
120922300: 5S ribosomal RNA [K01981]
120922302: 5S ribosomal RNA [K01981]
120922303: 5S ribosomal RNA [K01981]
120922304: 5S ribosomal RNA [K01981]
120922305: 5S ribosomal RNA [K01981]
120922306: 5S ribosomal RNA [K01981]
120922307: 5S ribosomal RNA [K01981]
120922308: 5S ribosomal RNA [K01981]
120922309: 5S ribosomal RNA [K01981]
120922310: 5S ribosomal RNA [K01981]
120922311: 5S ribosomal RNA [K01981]
120922313: 5S ribosomal RNA [K01981]
120922314: 5S ribosomal RNA [K01981]
120922315: 5S ribosomal RNA [K01981]
120922316: 5S ribosomal RNA [K01981]
120922317: 5S ribosomal RNA [K01981]
120922318: 5S ribosomal RNA [K01981]
120922319: 5S ribosomal RNA [K01981]
120922320: 5S ribosomal RNA [K01981]
120922321: 5S ribosomal RNA [K01981]
120922322: 5S ribosomal RNA [K01981]
120922323: 5S ribosomal RNA [K01981]
120922324: 5S ribosomal RNA [K01981]
120922325: 5S ribosomal RNA [K01981]
120922326: 5S ribosomal RNA [K01981]
120922327: 5S ribosomal RNA [K01981]
120922328: 5S ribosomal RNA [K01981]
120922329: 5S ribosomal RNA [K01981]
120922330: 5S ribosomal RNA [K01981]
120922331: 5S ribosomal RNA [K01981]
120922332: 5S ribosomal RNA [K01981]
120922333: 5S ribosomal RNA [K01981]
120922334: 5S ribosomal RNA [K01981]
120922335: 5S ribosomal RNA [K01981]
120922336: 5S ribosomal RNA [K01981]
120922337: 5S ribosomal RNA [K01981]
120922338: 5S ribosomal RNA [K01981]
120922339: 5S ribosomal RNA [K01981]
120922340: 5S ribosomal RNA [K01981]
120922341: 5S ribosomal RNA [K01981]
120922342: 5S ribosomal RNA [K01981]
120922343: 5S ribosomal RNA [K01981]
120922344: 5S ribosomal RNA [K01981]
120922345: 5S ribosomal RNA [K01981]
120922346: 5S ribosomal RNA [K01981]
120922347: 5S ribosomal RNA [K01981]
120922348: 5S ribosomal RNA [K01981]
120922349: 5S ribosomal RNA [K01981]
120922350: 5S ribosomal RNA [K01981]
120922351: 5S ribosomal RNA [K01981]
120922352: 5S ribosomal RNA [K01981]
120922353: 5S ribosomal RNA [K01981]
120922354: 5S ribosomal RNA [K01981]
120922355: 5S ribosomal RNA [K01981]
120922356: 5S ribosomal RNA [K01981]
120922357: 5S ribosomal RNA [K01981]
120922358: 5S ribosomal RNA [K01981]
120922359: 5S ribosomal RNA [K01981]
120922360: 5S ribosomal RNA [K01981]
120922361: 5S ribosomal RNA [K01981]
120922362: 5S ribosomal RNA [K01981]
120922363: 5S ribosomal RNA [K01981]
120922364: 5S ribosomal RNA [K01981]
120922365: 5S ribosomal RNA [K01981]
120922366: 5S ribosomal RNA [K01981]
120922367: 5S ribosomal RNA [K01981]
120922369: 5S ribosomal RNA [K01981]
120922370: 5S ribosomal RNA [K01981]
120922371: 5S ribosomal RNA [K01981]
120922372: 5S ribosomal RNA [K01981]
120922373: 5S ribosomal RNA [K01981]
120922374: 5S ribosomal RNA [K01981]
120922375: 5S ribosomal RNA [K01981]
120922376: 5S ribosomal RNA [K01981]
120922377: 5S ribosomal RNA [K01981]
120922378: 5S ribosomal RNA [K01981]
120922379: 5S ribosomal RNA [K01981]
120922380: 5S ribosomal RNA [K01981]
120922381: 5S ribosomal RNA [K01981]
120922382: 5S ribosomal RNA [K01981]
120922383: 5S ribosomal RNA [K01981]
120922385: 5S ribosomal RNA [K01981]
120922386: 5S ribosomal RNA [K01981]
120922387: 5S ribosomal RNA [K01981]
120922388: 5S ribosomal RNA [K01981]
120922389: 5S ribosomal RNA [K01981]
120922390: 5S ribosomal RNA [K01981]
120922391: 5S ribosomal RNA [K01981]
120922392: 5S ribosomal RNA [K01981]
120922393: 5S ribosomal RNA [K01981]
120922394: 5S ribosomal RNA [K01981]
120922395: 5S ribosomal RNA [K01981]
120922396: 5S ribosomal RNA [K01981]
120922397: 5S ribosomal RNA [K01981]
120922398: 5S ribosomal RNA [K01981]
120922399: 5S ribosomal RNA [K01981]
120922401: 5S ribosomal RNA [K01981]
120922402: 5S ribosomal RNA [K01981]
120922403: 5S ribosomal RNA [K01981]
120922404: 5S ribosomal RNA [K01981]
120922405: 5S ribosomal RNA [K01981]
120922406: 5S ribosomal RNA [K01981]
120922407: 5S ribosomal RNA [K01981]
120922408: 5S ribosomal RNA [K01981]
120922409: 5S ribosomal RNA [K01981]
120922410: 5S ribosomal RNA [K01981]
120922411: 5S ribosomal RNA [K01981]
120922412: 5S ribosomal RNA [K01981]
120922413: 5S ribosomal RNA [K01981]
120922414: 5S ribosomal RNA [K01981]
120922415: 5S ribosomal RNA [K01981]
120922417: 5S ribosomal RNA [K01981]
120922418: 5S ribosomal RNA [K01981]
120922419: 5S ribosomal RNA [K01981]
120922420: 5S ribosomal RNA [K01981]
120922421: 5S ribosomal RNA [K01981]
120922422: 5S ribosomal RNA [K01981]
120922423: 5S ribosomal RNA [K01981]
120922424: 5S ribosomal RNA [K01981]
120922425: 5S ribosomal RNA [K01981]
120922426: 5S ribosomal RNA [K01981]
120922427: 5S ribosomal RNA [K01981]
120922428: 5S ribosomal RNA [K01981]
120922429: 5S ribosomal RNA [K01981]
120922430: 5S ribosomal RNA [K01981]
120922431: 5S ribosomal RNA [K01981]
120922432: 5S ribosomal RNA [K01981]
120922433: 5S ribosomal RNA [K01981]
120922434: 5S ribosomal RNA [K01981]
120922435: 5S ribosomal RNA [K01981]
120922436: 5S ribosomal RNA [K01981]
120922437: 5S ribosomal RNA [K01981]
120922438: 5S ribosomal RNA [K01981]
120922439: 5S ribosomal RNA [K01981]
120922440: 5S ribosomal RNA [K01981]
120922441: 5S ribosomal RNA [K01981]
120922443: 5S ribosomal RNA [K01981]
120922444: 5S ribosomal RNA [K01981]
120922445: 5S ribosomal RNA [K01981]
120922446: 5S ribosomal RNA [K01981]
120922447: 5S ribosomal RNA [K01981]
120922448: 5S ribosomal RNA [K01981]
120922449: 5S ribosomal RNA [K01981]
120922450: 5S ribosomal RNA [K01981]
120922451: 5S ribosomal RNA [K01981]
120922452: 5S ribosomal RNA [K01981]
120922453: 5S ribosomal RNA [K01981]
120922454: 5S ribosomal RNA [K01981]
120922455: 5S ribosomal RNA [K01981]
120922456: 5S ribosomal RNA [K01981]
120922457: 5S ribosomal RNA [K01981]
120922458: 5S ribosomal RNA [K01981]
120922459: 5S ribosomal RNA [K01981]
120922460: 5S ribosomal RNA [K01981]
120922465: 5S ribosomal RNA [K01981]
120922466: 5S ribosomal RNA [K01981]
120922467: 5S ribosomal RNA [K01981]
120922468: 5S ribosomal RNA [K01981]
120922469: 5S ribosomal RNA [K01981]
120922470: 5S ribosomal RNA [K01981]
120922471: 5S ribosomal RNA [K01981]
120922472: 5S ribosomal RNA [K01981]
120922473: 5S ribosomal RNA [K01981]
120922474: 5S ribosomal RNA [K01981]
120922475: 5S ribosomal RNA [K01981]
120922476: 5S ribosomal RNA [K01981]
120922477: 5S ribosomal RNA [K01981]
120922479: 5S ribosomal RNA [K01981]
120922480: 5S ribosomal RNA [K01981]
120922481: 5S ribosomal RNA [K01981]
120922482: 5S ribosomal RNA [K01981]
120922483: 5S ribosomal RNA [K01981]
120922484: 5S ribosomal RNA [K01981]
120922485: 5S ribosomal RNA [K01981]
120922486: 5S ribosomal RNA [K01981]
120922487: 5S ribosomal RNA [K01981]
120922488: 5S ribosomal RNA [K01981]
120922824: 5S ribosomal RNA [K01981]
120922825: 5S ribosomal RNA [K01981]
120922826: 5S ribosomal RNA [K01981]
120922827: 5S ribosomal RNA [K01981]
120922828: 5S ribosomal RNA [K01981]
120922829: 5S ribosomal RNA [K01981]
120922830: 5S ribosomal RNA [K01981]
120922831: 5S ribosomal RNA [K01981]
120922832: 5S ribosomal RNA [K01981]
120922833: 5S ribosomal RNA [K01981]
120922834: 5S ribosomal RNA [K01981]
120922835: 5S ribosomal RNA [K01981]
120922836: 5S ribosomal RNA [K01981]
120922837: 5S ribosomal RNA [K01981]
120922839: 5S ribosomal RNA [K01981]
120922840: 5S ribosomal RNA [K01981]
120922841: 5S ribosomal RNA [K01981]
120922842: 5S ribosomal RNA [K01981]
120922843: 5S ribosomal RNA [K01981]
120922845: 5S ribosomal RNA [K01981]
120922846: 5S ribosomal RNA [K01981]
120922847: 5S ribosomal RNA [K01981]
120922848: 5S ribosomal RNA [K01981]
120922849: 5S ribosomal RNA [K01981]
120922850: 5S ribosomal RNA [K01981]
120922851: 5S ribosomal RNA [K01981]
120922852: 5S ribosomal RNA [K01981]
120922853: 5S ribosomal RNA [K01981]
120922854: 5S ribosomal RNA [K01981]
120922856: 5S ribosomal RNA [K01981]
120922857: 5S ribosomal RNA [K01981]
120922858: 5S ribosomal RNA [K01981]
120922859: 5S ribosomal RNA [K01981]
120922860: 5S ribosomal RNA [K01981]
120922861: 5S ribosomal RNA [K01981]
120922862: 5S ribosomal RNA [K01981]
120922863: 5S ribosomal RNA [K01981]
120922864: 5S ribosomal RNA [K01981]
120922865: 5S ribosomal RNA [K01981]
120922866: 5S ribosomal RNA [K01981]
120922867: 5S ribosomal RNA [K01981]
120922868: 5S ribosomal RNA [K01981]
120922869: 5S ribosomal RNA [K01981]
120922870: 5S ribosomal RNA [K01981]
120922872: 5S ribosomal RNA [K01981]
120922873: 5S ribosomal RNA [K01981]
120922874: 5S ribosomal RNA [K01981]
120922875: 5S ribosomal RNA [K01981]
120922876: 5S ribosomal RNA [K01981]
120922877: 5S ribosomal RNA [K01981]
120922878: 5S ribosomal RNA [K01981]
120922879: 5S ribosomal RNA [K01981]
120922880: 5S ribosomal RNA [K01981]
120922881: 5S ribosomal RNA [K01981]
120922882: 5S ribosomal RNA [K01981]
120922883: 5S ribosomal RNA [K01981]
120922884: 5S ribosomal RNA [K01981]
120922885: 5S ribosomal RNA [K01981]
120922886: 5S ribosomal RNA [K01981]
120922888: 5S ribosomal RNA [K01981]
120922889: 5S ribosomal RNA [K01981]
120922890: 5S ribosomal RNA [K01981]
120922891: 5S ribosomal RNA [K01981]
120922892: 5S ribosomal RNA [K01981]
120922893: 5S ribosomal RNA [K01981]
120922894: 5S ribosomal RNA [K01981]
120922895: 5S ribosomal RNA [K01981]
120922896: 5S ribosomal RNA [K01981]
120922897: 5S ribosomal RNA [K01981]
120922898: 5S ribosomal RNA [K01981]
120922899: 5S ribosomal RNA [K01981]
120922900: 5S ribosomal RNA [K01981]
120922901: 5S ribosomal RNA [K01981]
120922902: 5S ribosomal RNA [K01981]
120922904: 5S ribosomal RNA [K01981]
120922905: 5S ribosomal RNA [K01981]
120922906: 5S ribosomal RNA [K01981]
120922907: 5S ribosomal RNA [K01981]
120922908: 5S ribosomal RNA [K01981]
120922909: 5S ribosomal RNA [K01981]
120922910: 5S ribosomal RNA [K01981]
120922911: 5S ribosomal RNA [K01981]
120922912: 5S ribosomal RNA [K01981]
120922913: 5S ribosomal RNA [K01981]
120922914: 5S ribosomal RNA [K01981]
120922915: 5S ribosomal RNA [K01981]
120922916: 5S ribosomal RNA [K01981]
120922917: 5S ribosomal RNA [K01981]
120922918: 5S ribosomal RNA [K01981]
120922919: 5S ribosomal RNA [K01981]
120922920: 5S ribosomal RNA [K01981]
120922921: 5S ribosomal RNA [K01981]
120922922: 5S ribosomal RNA [K01981]
120922923: 5S ribosomal RNA [K01981]
120922924: 5S ribosomal RNA [K01981]
120922925: 5S ribosomal RNA [K01981]
120922926: 5S ribosomal RNA [K01981]
120922927: 5S ribosomal RNA [K01981]
120922928: 5S ribosomal RNA [K01981]
120922929: 5S ribosomal RNA [K01981]
120922930: 5S ribosomal RNA [K01981]
120922931: 5S ribosomal RNA [K01981]
120922932: 5S ribosomal RNA [K01981]
120922933: 5S ribosomal RNA [K01981]
120922934: 5S ribosomal RNA [K01981]
120922935: 5S ribosomal RNA [K01981]
120922936: 5S ribosomal RNA [K01981]
120922937: 5S ribosomal RNA [K01981]
120922938: 5S ribosomal RNA [K01981]
120922940: 5S ribosomal RNA [K01981]
120922941: 5S ribosomal RNA [K01981]
120922942: 5S ribosomal RNA [K01981]
120922943: 5S ribosomal RNA [K01981]
120922944: 5S ribosomal RNA [K01981]
120922945: 5S ribosomal RNA [K01981]
120922946: 5S ribosomal RNA [K01981]
120922947: 5S ribosomal RNA [K01981]
120922948: 5S ribosomal RNA [K01981]
120922949: 5S ribosomal RNA [K01981]
120922950: 5S ribosomal RNA [K01981]
120922951: 5S ribosomal RNA [K01981]
120922960: 5S ribosomal RNA [K01981]
120922962: 5S ribosomal RNA [K01981]
120922963: 5S ribosomal RNA [K01981]
120922964: 5S ribosomal RNA [K01981]
120922965: 5S ribosomal RNA [K01981]
120922966: 5S ribosomal RNA [K01981]
120922967: 5S ribosomal RNA [K01981]
120922968: 5S ribosomal RNA [K01981]
120922969: 5S ribosomal RNA [K01981]
120922970: 5S ribosomal RNA [K01981]
120922971: 5S ribosomal RNA [K01981]
120922972: 5S ribosomal RNA [K01981]
120922973: 5S ribosomal RNA [K01981]
120922974: 5S ribosomal RNA [K01981]
120922975: 5S ribosomal RNA [K01981]
120922976: 5S ribosomal RNA [K01981]
120922977: 5S ribosomal RNA [K01981]
120922978: 5S ribosomal RNA [K01981]
120922979: 5S ribosomal RNA [K01981]
120922980: 5S ribosomal RNA [K01981]
120922981: 5S ribosomal RNA [K01981]
120922982: 5S ribosomal RNA [K01981]
120922983: 5S ribosomal RNA [K01981]
120922984: 5S ribosomal RNA [K01981]
120922985: 5S ribosomal RNA [K01981]
120922986: 5S ribosomal RNA [K01981]
120922987: 5S ribosomal RNA [K01981]
120922988: 5S ribosomal RNA [K01981]
120922989: 5S ribosomal RNA [K01981]
120922990: 5S ribosomal RNA [K01981]
120922992: 5S ribosomal RNA [K01981]
120922993: 5S ribosomal RNA [K01981]
120922994: 5S ribosomal RNA [K01981]
120922995: 5S ribosomal RNA [K01981]
120922996: 5S ribosomal RNA [K01981]
120922997: 5S ribosomal RNA [K01981]
120922998: 5S ribosomal RNA [K01981]
120923035: 5S ribosomal RNA [K01981]
120923036: 5S ribosomal RNA [K01981]
120923037: 5S ribosomal RNA [K01981]
120923038: 5S ribosomal RNA [K01981]
120923039: 5S ribosomal RNA [K01981]
120923040: 5S ribosomal RNA [K01981]
120923041: 5S ribosomal RNA [K01981]
120923042: 5S ribosomal RNA [K01981]
120923043: 5S ribosomal RNA [K01981]
120923044: 5S ribosomal RNA [K01981]
120923045: 5S ribosomal RNA [K01981]
120923046: 5S ribosomal RNA [K01981]
120923048: 5S ribosomal RNA [K01981]
120923049: 5S ribosomal RNA [K01981]
120923050: 5S ribosomal RNA [K01981]
120923051: 5S ribosomal RNA [K01981]
120923052: 5S ribosomal RNA [K01981]
120923053: 5S ribosomal RNA [K01981]
120923054: 5S ribosomal RNA [K01981]
120923055: 5S ribosomal RNA [K01981]
120923056: 5S ribosomal RNA [K01981]
120923057: 5S ribosomal RNA [K01981]
120923058: 5S ribosomal RNA [K01981]
120923059: 5S ribosomal RNA [K01981]
120923060: 5S ribosomal RNA [K01981]
120923061: 5S ribosomal RNA [K01981]
120923062: 5S ribosomal RNA [K01981]
120923063: 5S ribosomal RNA [K01981]
120923064: 5S ribosomal RNA [K01981]
120923065: 5S ribosomal RNA [K01981]
120923066: 5S ribosomal RNA [K01981]
120923067: 5S ribosomal RNA [K01981]
120923068: 5S ribosomal RNA [K01981]
120923069: 5S ribosomal RNA [K01981]
120923070: 5S ribosomal RNA [K01981]
120923071: 5S ribosomal RNA [K01981]
120923072: 5S ribosomal RNA [K01981]
120923074: 5S ribosomal RNA [K01981]
120923075: 5S ribosomal RNA [K01981]
120923076: 5S ribosomal RNA [K01981]
120923077: 5S ribosomal RNA [K01981]
120923078: 5S ribosomal RNA [K01981]
120923079: 5S ribosomal RNA [K01981]
120923080: 5S ribosomal RNA [K01981]
120923081: 5S ribosomal RNA [K01981]
120923082: 5S ribosomal RNA [K01981]
120923083: 5S ribosomal RNA [K01981]
120923084: 5S ribosomal RNA [K01981]
120923085: 5S ribosomal RNA [K01981]
120923086: 5S ribosomal RNA [K01981]
120923087: 5S ribosomal RNA [K01981]
120923088: 5S ribosomal RNA [K01981]
120923090: 5S ribosomal RNA [K01981]
120923091: 5S ribosomal RNA [K01981]
120923092: 5S ribosomal RNA [K01981]
120923093: 5S ribosomal RNA [K01981]
120923094: 5S ribosomal RNA [K01981]
120923095: 5S ribosomal RNA [K01981]
120923096: 5S ribosomal RNA [K01981]
120923097: 5S ribosomal RNA [K01981]
120923098: 5S ribosomal RNA [K01981]
120923099: 5S ribosomal RNA [K01981]
120923100: 5S ribosomal RNA [K01981]
120923101: 5S ribosomal RNA [K01981]
120923102: 5S ribosomal RNA [K01981]
120923103: 5S ribosomal RNA [K01981]
120923104: 5S ribosomal RNA [K01981]
120923106: 5S ribosomal RNA [K01981]
120923107: 5S ribosomal RNA [K01981]
120923108: 5S ribosomal RNA [K01981]
120923109: 5S ribosomal RNA [K01981]
120923110: 5S ribosomal RNA [K01981]
120923111: 5S ribosomal RNA [K01981]
